A KEGG organism pathway
Organism: Sphingosinicella microcystinivorans (Prokaryotes > Bacteria > Alphaproteobacteria > Sphingosinicella)
Genes are placed on KEGG's reference pathway by orthology. The organism may not use every step.

[Reaction sequence 1 (genes listed for only part of it)]
1. D-Glyceraldehyde 3-phosphate + Pyruvate <=> 1-Deoxy-D-xylulose 5-phosphate. Pyruvate + D-Glyceraldehyde 3-phosphate <=> 1-Deoxy-D-xylulose 5-phosphate + CO2 (R05636, EC 2.2.1.7). Catalysed by 1-deoxy-D-xylulose-5-phosphate synthase: dxs (SmB9_28560).
2. 1-Deoxy-D-xylulose 5-phosphate => 2-C-Methyl-D-erythritol 4-phosphate. 2-C-Methyl-D-erythritol 4-phosphate + NADP+ <=> 1-Deoxy-D-xylulose 5-phosphate + NADPH + H+ (R05688, EC 1.1.1.267). Catalysed by 1-deoxy-D-xylulose-5-phosphate reductoisomerase: dxr (SmB9_27140).
3. 2-C-Methyl-D-erythritol 4-phosphate => 4-(Cytidine 5'-diphospho)-2-C-methyl-D-erythritol. 2-C-Methyl-D-erythritol 4-phosphate + CTP <=> 4-(Cytidine 5'-diphospho)-2-C-methyl-D-erythritol + Diphosphate (R05633, EC 2.7.7.60). Catalysed by 2-C-methyl-D-erythritol 4-phosphate cytidylyltransferase / 2-C-methyl-D-erythritol 2,4-cyclodiphosphate synthase: SmB9_26390.
4. 4-(Cytidine 5'-diphospho)-2-C-methyl-D-erythritol => 2-Phospho-4-(cytidine 5'-diphospho)-2-C-methyl-D-erythritol. 4-(Cytidine 5'-diphospho)-2-C-methyl-D-erythritol + ATP <=> 2-Phospho-4-(cytidine 5'-diphospho)-2-C-methyl-D-erythritol + ADP (R05634, EC 2.7.1.148). Catalysed by 4-diphosphocytidyl-2-C-methyl-D-erythritol kinase: ispE (SmB9_27240).
5. 2-Phospho-4-(cytidine 5'-diphospho)-2-C-methyl-D-erythritol => 2-C-Methyl-D-erythritol 2,4-cyclodiphosphate. 2-Phospho-4-(cytidine 5'-diphospho)-2-C-methyl-D-erythritol <=> 2-C-Methyl-D-erythritol 2,4-cyclodiphosphate + CMP (R05637, EC 4.6.1.12). Catalysed by 2-C-methyl-D-erythritol 4-phosphate cytidylyltransferase / 2-C-methyl-D-erythritol 2,4-cyclodiphosphate synthase: SmB9_26390.
6. 2-C-Methyl-D-erythritol 2,4-cyclodiphosphate => 1-Hydroxy-2-methyl-2-butenyl 4-diphosphate. 2-C-Methyl-D-erythritol 2,4-cyclodiphosphate + 2 Reduced ferredoxin <=> 1-Hydroxy-2-methyl-2-butenyl 4-diphosphate + H2O + 2 Oxidized ferredoxin (R08689, EC 1.17.7.1). Catalysed by (E)-4-hydroxy-3-methylbut-2-enyl-diphosphate synthase: ispG (SmB9_11240). Alternatively: 1-Hydroxy-2-methyl-2-butenyl 4-diphosphate + H2O + Oxidized flavodoxin <=> 2-C-Methyl-D-erythritol 2,4-cyclodiphosphate + Reduced flavodoxin (R10859, EC 1.17.7.3). Catalysed by (E)-4-hydroxy-3-methylbut-2-enyl-diphosphate synthase: ispG.
7. 1-Hydroxy-2-methyl-2-butenyl 4-diphosphate => Isopentenyl diphosphate. 1-Hydroxy-2-methyl-2-butenyl 4-diphosphate + 2 Reduced ferredoxin + 2 H+ <=> Isopentenyl diphosphate + 2 Oxidized ferredoxin + H2O (R05884, EC 1.17.7.4). Catalysed by 4-hydroxy-3-methylbut-2-en-1-yl diphosphate reductase: ispH (SmB9_04200).
8. Isopentenyl diphosphate <=> Dimethylallyl diphosphate. Reaction R01123. No gene is listed for this step.

[Reaction sequence 2 (genes listed for only part of it)]
1. Dimethylallyl diphosphate + Isopentenyl diphosphate => Geranyl diphosphate. Dimethylallyl diphosphate + Isopentenyl diphosphate <=> Diphosphate + Geranyl diphosphate (R01658, EC 2.5.1.1). Catalysed by farnesyl diphosphate synthase: SmB9_26740, SmB9_04100.
2. Geranyl diphosphate + Isopentenyl diphosphate => trans,trans-Farnesyl diphosphate. Geranyl diphosphate + Isopentenyl diphosphate <=> Diphosphate + trans,trans-Farnesyl diphosphate (R02003, EC 2.5.1.10). Catalysed by farnesyl diphosphate synthase: SmB9_26740, SmB9_04100.
3. trans,trans-Farnesyl diphosphate + Isopentenyl diphosphate => Geranylgeranyl diphosphate. Reaction R02061. No gene is listed for this step.

[Further reactions]
* Acetyl-CoA <=> Acetoacetyl-CoA. 2 Acetyl-CoA <=> CoA + Acetoacetyl-CoA (R00238, EC 2.3.1.16, 2.3.1.9). Catalysed by acetyl-CoA C-acetyltransferase: SmB9_28800, SmB9_27460, SmB9_36020, fadA_2 (SmB9_36300), SmB9_10250, SmB9_35460, SmB9_24060.
* Acetoacetyl-CoA + Acetyl-CoA => (S)-3-Hydroxy-3-methylglutaryl-CoA. (S)-3-Hydroxy-3-methylglutaryl-CoA + CoA <=> Acetyl-CoA + H2O + Acetoacetyl-CoA (R01978, EC 2.3.3.10). Catalysed by hydroxymethylglutaryl-CoA synthase: SmB9_10240.
* 1-Hydroxy-2-methyl-2-butenyl 4-diphosphate => Dimethylallyl diphosphate. Dimethylallyl diphosphate + 2 Oxidized ferredoxin + H2O <=> 1-Hydroxy-2-methyl-2-butenyl 4-diphosphate + 2 Reduced ferredoxin + 2 H+ (R08210, EC 1.17.7.4). Catalysed by 4-hydroxy-3-methylbut-2-en-1-yl diphosphate reductase: ispH.
* trans,trans-Farnesyl diphosphate => di-trans,poly-cis-Undecaprenyl diphosphate. trans,trans-Farnesyl diphosphate + 8 Isopentenyl diphosphate <=> di-trans,poly-cis-Undecaprenyl diphosphate + 8 Diphosphate (R06447, EC 2.5.1.31). Catalysed by undecaprenyl diphosphate synthase: uppS (SmB9_27160).
* trans,trans-Farnesyl diphosphate => all-trans-Octaprenyl diphosphate. trans,trans-Farnesyl diphosphate + 5 Isopentenyl diphosphate <=> all-trans-Octaprenyl diphosphate + 5 Diphosphate (R09248, EC 2.5.1.90). Catalysed by octaprenyl-diphosphate synthase: SmB9_30160.

[Compounds on the reference map, across all species]
Pyruvate; Acetyl-CoA; D-Glyceraldehyde 3-phosphate; Isopentenyl diphosphate; Dimethylallyl diphosphate; Acetoacetyl-CoA; Geranyl diphosphate; Geranylgeranyl diphosphate; (S)-3-Hydroxy-3-methylglutaryl-CoA; (R)-Mevalonate; trans,trans-Farnesyl diphosphate; (R)-5-Phosphomevalonate; (2E,6E)-Farnesol; (R)-5-Diphosphomevalonate; all-trans-Hexaprenyl diphosphate; cis-1,4-Polyisoprene; 2-trans,6-trans-Farnesal; all-trans-Nonaprenyl diphosphate; all-trans-Octaprenyl diphosphate; all-trans-Heptaprenyl diphosphate; Protein C-terminal S-farnesyl-L-cysteine; di-trans,poly-cis-Undecaprenyl diphosphate; Protein C-terminal S-farnesyl-L-cysteine methyl ester; Phytyl diphosphate; ditrans,polycis-Polyprenyl diphosphate; Polyprenol; 2-C-Methyl-D-erythritol 4-phosphate; 4-(Cytidine 5'-diphospho)-2-C-methyl-D-erythritol; 2-Phospho-4-(cytidine 5'-diphospho)-2-C-methyl-D-erythritol; 1-Deoxy-D-xylulose 5-phosphate; 2-C-Methyl-D-erythritol 2,4-cyclodiphosphate; 1-Hydroxy-2-methyl-2-butenyl 4-diphosphate; Isoprene; 2-cis,6-trans-Farnesyl diphosphate; all-trans-Decaprenyl diphosphate; trans,octacis-Decaprenyl diphosphate; Farnesylcysteine; 2-cis,6-cis-Farnesyl diphosphate; tritrans,heptacis-Undecaprenyl diphosphate; trans,polycis-Polyprenyl diphosphate; S-Farnesyl protein; trans,trans-Farnesyl phosphate; Isopentenyl phosphate; (R)-Mevalonate 3-phosphate; (R)-Mevalonate 3,5-bisphosphate; trans-Anhydromevalonate 5-phosphate

Name of this pathway: Terpenoid backbone biosynthesis - Sphingosinicella microcystinivorans
KEGG pathway smic00900
Class: Metabolism > Metabolism of terpenoids and polyketides

Terpenoids, also known as isoprenoids, are a large class of natural products consisting of isoprene (C5) units. There are two biosynthetic pathways, the mevalonate pathway and the non-mevalonate pathway or the MEP/DOXP pathway, for the terpenoid building blocks: isopentenyl diphosphate (IPP) and dimethylallyl diphosphate (DMAPP). The action of prenyltransferases then generates higher-order building blocks: geranyl diphosphate (GPP), farsenyl diphosphate (FPP), and geranylgeranyl diphosphate (GGPP), which are the precursors of monoterpenoids (C10), sesquiterpenoids (C15), and diterpenoids (C20), respectively. Condensation of these building blocks gives rise to the precursors of sterols (C30) and carotenoids (C40). The MEP/DOXP pathway is absent in higher animals and fungi, but in green plants the MEP/DOXP and mevalonate pathways co-exist in separate cellular compartments. The MEP/DOXP pathway, operating in the plastids, is responsible for the formation of essential oil monoterpenes and linalyl acetate, some sesquiterpenes, diterpenes, and carotenoids and phytol. The mevalonate pathway, operating in the cytosol, gives rise to triterpenes, sterols, and most sesquiterpenes.

[Related pathways]
* Glycolysis / Gluconeogenesis; Steroid biosynthesis; Ubiquinone and other terpenoid-quinone biosynthesis; Cysteine and methionine metabolism; Carotenoid biosynthesis
